# DNA replication - Thermobacillus composti
KEGG pathway tco03030
Organism: Thermobacillus composti (Prokaryotes > Bacteria > Bacilli > Thermobacillus)
Derived from the reference map by orthology, which does not show that the pathway is active here.
Class: Genetic Information Processing > Replication and repair

Genes:
Theco_1436: exonuclease, DNA polymerase III, epsilon subunit family [K02342; EC 2.7.7.7]
Theco_1495: DNA polymerase III epsilon subunit-like 3'-5' exonuclease [K02342; EC 2.7.7.7]
Theco_2621: DNA-directed DNA polymerase III PolC [K02337; EC 2.7.7.7]
Theco_2062: DNA polymerase III, alpha chain [K03763; EC 2.7.7.7]
Theco_3533: DNA polymerase III, subunit gamma/tau [K02343; EC 2.7.7.7]
Theco_3740: hypothetical protein [K02341; EC 2.7.7.7]
Theco_2414: DNA polymerase III, delta subunit [K02340; EC 2.7.7.7]
Theco_3758: DNA polymerase III, beta subunit [K02338; EC 2.7.7.7]
Theco_4107: DNA polymerase sliding clamp subunit [K02338; EC 2.7.7.7]
Theco_3792: replicative DNA helicase [K02314; EC 5.6.2.3]
Theco_2358: DNA primase, catalytic core [K02316; EC 2.7.7.101]
Theco_3780: single stranded DNA-binding protein [K03111]
Theco_4119: single-stranded DNA-binding protein [K03111]
Theco_3053: ribonuclease HI [K03469; EC 3.1.26.4]
Theco_2122: ribonuclease HII [K03470; EC 3.1.26.4]
Theco_1331: DNA polymerase I [K02335; EC 2.7.7.7]
Theco_0216: DNA ligase, NAD-dependent [K01972; EC 6.5.1.2]
